Organism: Antrostomus carolinensis. Proteins placed by automatic annotation (unreviewed entries).

Sub-pathway: phosphatidylcholine from phosphocholine
Step 1 of 2: choline-phosphate cytidylyltransferase (EC 2.7.7.15). Genes: N321_07821 (A0A094KYV3), N321_05685 (A0A094MZ24)
  phosphocholine + CTP + H(+) = CDP-choline + diphosphate [RHEA:18997]

Pathway: phosphatidylcholine biosynthesis (phospholipid metabolism) in Antrostomus carolinensis.
